# Hrh4
Organism: Mus musculus (translated from human by orthology)
Identifier: Q91ZY2
Protein name: Histamine H4 receptor

Regulation collected from pathway and interaction resources:
- Hdc (Histidine decarboxylase) activates Hrh4 [CellTalkDB, Fantom5, HPMR, Wang, iTALK; PMID 32196115, 1768863]